Pyrimidine metabolism - Lodderomyces elongisporus
KEGG pathway lel00240
Organism: Lodderomyces elongisporus (Eukaryotes > Fungi > Ascomycetes > Pichiomycetes)
The steps and any description are KEGG's general ones. This genome's genes are matched to them by orthology.
Class: Metabolism > Nucleotide metabolism

[De novo pyrimidine biosynthesis, glutamine (+ PRPP) => UMP (module M00051, complete in this genome)]
1. L-Glutamine => Carbamoyl phosphate. 2 ATP + L-Glutamine + HCO3- + H2O <=> 2 ADP + Orthophosphate + L-Glutamate + Carbamoyl phosphate (R00575, EC 6.3.5.5). Catalysed by carbamoyl-phosphate synthase large subunit: CPA2 (PVL30_000173); carbamoyl-phosphate synthase small subunit: CPA1 (PVL30_003975); carbamoyl-phosphate synthase / aspartate carbamoyltransferase: URA2 (PVL30_002943).
2. Carbamoyl phosphate => N-Carbamoyl-L-aspartate. Carbamoyl phosphate + L-Aspartate <=> Orthophosphate + N-Carbamoyl-L-aspartate (R01397, EC 2.1.3.2). Catalysed by carbamoyl-phosphate synthase / aspartate carbamoyltransferase: URA2.
3. N-Carbamoyl-L-aspartate <=> (S)-Dihydroorotate. (S)-Dihydroorotate + H2O <=> N-Carbamoyl-L-aspartate (R01993, EC 3.5.2.3). Catalysed by dihydroorotase: URA4 (PVL30_004937).
4. (S)-Dihydroorotate <=> Orotate. (S)-Dihydroorotate + Quinone <=> Orotate + Hydroquinone (R01868, EC 1.3.5.2). Catalysed by dihydroorotate dehydrogenase: URA9 (PVL30_000518).
5. Orotate + 5-Phospho-alpha-D-ribose 1-diphosphate <=> Orotidine 5'-phosphate. Orotidine 5'-phosphate + Diphosphate <=> Orotate + 5-Phospho-alpha-D-ribose 1-diphosphate (R01870, EC 2.4.2.10). Catalysed by orotate phosphoribosyltransferase: URA5 (PVL30_000196).
6. Orotidine 5'-phosphate => UMP. Orotidine 5'-phosphate <=> UMP + CO2 (R00965, EC 4.1.1.23). Catalysed by orotidine-5'-phosphate decarboxylase: URA3 (PVL30_002230).

[Pyrimidine ribonucleotide biosynthesis, UMP => UDP/UTP,CDP/CTP (module M00052, complete in this genome)]
1. UMP <=> UDP. ATP + UMP <=> ADP + UDP (R00158, EC 2.7.4.14). Catalysed by UMP-CMP kinase: URA6 (PVL30_001793).
2. UDP <=> UTP. ATP + UDP <=> ADP + UTP (R00156, EC 2.7.4.6). Catalysed by nucleoside-diphosphate kinase: NDK1 (PVL30_004943).
3. UTP => CTP. ATP + UTP + Ammonia <=> ADP + Orthophosphate + CTP (R00571, EC 6.3.4.2). Catalysed by CTP synthase: URA7 (PVL30_004891). Alternatively: ATP + UTP + L-Glutamine + H2O <=> ADP + Orthophosphate + CTP + L-Glutamate (R00573, EC 6.3.4.2). Catalysed by CTP synthase: URA7.
4. CTP <=> CDP. ATP + CDP <=> ADP + CTP (R00570, EC 2.7.4.6). Catalysed by nucleoside-diphosphate kinase: NDK1.

[Deoxyribonucleotide biosynthesis, ADP/GDP/CDP/UDP => dATP/dGTP/dCTP/dUTP (module M00053, complete in this genome)]
1. ADP => dADP. dADP + Thioredoxin disulfide + H2O <=> Thioredoxin + ADP (R02017, EC 1.17.4.1). Catalysed by ribonucleoside-diphosphate reductase subunit M1: RNR1 (PVL30_001273), PVL30_002779; ribonucleoside-diphosphate reductase subunit M2: RNR2 (PVL30_001063).
2. dADP => dATP. ATP + dADP <=> ADP + dATP (R01137, EC 2.7.4.6). Catalysed by nucleoside-diphosphate kinase: NDK1.
3. New starting compound: GDP => dGDP. dGDP + Thioredoxin disulfide + H2O <=> GDP + Thioredoxin (R02019, EC 1.17.4.1). Catalysed by ribonucleoside-diphosphate reductase subunit M1: RNR1, PVL30_002779; ribonucleoside-diphosphate reductase subunit M2: RNR2.
4. dGDP => dGTP. ATP + dGDP <=> ADP + dGTP (R01857, EC 2.7.4.6). Catalysed by nucleoside-diphosphate kinase: NDK1.
5. New starting compound: CDP => dCDP. dCDP + Thioredoxin disulfide + H2O <=> Thioredoxin + CDP (R02024, EC 1.17.4.1). Catalysed by ribonucleoside-diphosphate reductase subunit M1: RNR1, PVL30_002779; ribonucleoside-diphosphate reductase subunit M2: RNR2.
6. dCDP <=> dCTP. ATP + dCDP <=> ADP + dCTP (R02326, EC 2.7.4.6). Catalysed by nucleoside-diphosphate kinase: NDK1.
7. New starting compound: UDP => dUDP. dUDP + Thioredoxin disulfide + H2O <=> Thioredoxin + UDP (R02018, EC 1.17.4.1). Catalysed by ribonucleoside-diphosphate reductase subunit M1: RNR1, PVL30_002779; ribonucleoside-diphosphate reductase subunit M2: RNR2.
8. dUDP <=> dUTP. ATP + dUDP <=> ADP + dUTP (R02331, EC 2.7.4.6). Catalysed by nucleoside-diphosphate kinase: NDK1.

[Pyrimidine deoxyribonucleotide biosynthesis, UDP => dTTP (module M00938, partly present)]
1. UDP => dUDP. Reaction R02018 (RNR1, PVL30_002779, RNR2), as in step 7 of module M00053.
2. dUDP <=> dUTP. Reaction R02331 (NDK1), as in step 8 of module M00053.
3. dUTP => dUMP. Reaction R02100. No gene is listed for this step.
4. dUMP => dTMP. dUMP + 5,10-Methylenetetrahydrofolate <=> Dihydrofolate + dTMP (R02101, EC 2.1.1.45). Catalysed by thymidylate synthase: TMP1 (PVL30_000611).
5. dTMP => dTDP. ATP + dTMP <=> ADP + dTDP (R02094, EC 2.7.4.9). Catalysed by dTMP kinase: CDC8 (PVL30_000338).
6. dTDP <=> dTTP. ATP + dTDP <=> ADP + dTTP (R02093, EC 2.7.4.6). Catalysed by nucleoside-diphosphate kinase: NDK1.

[Further reactions]
- 3-Oxopropanoate => 3-Hydroxypropanoate. 3-Hydroxypropanoate + NADP+ <=> 3-Oxopropanoate + NADPH + H+ (R09289, EC 1.1.1.-). Catalysed by 3-hydroxy acid dehydrogenase / malonic semialdehyde reductase: PVL30_003978.
- Uracil => UMP. UMP + Diphosphate <=> Uracil + 5-Phospho-alpha-D-ribose 1-diphosphate (R00966, EC 2.4.2.9). Catalysed by uracil phosphoribosyltransferase: FUR1 (PVL30_004665).
- UMP => Uridine. UMP + H2O <=> Uridine + Orthophosphate (R00963, EC 3.1.3.5). Catalysed by 5'/3'-nucleotidase: PVL30_000816.
- Uridine => UMP. ATP + Uridine <=> ADP + UMP (R00964, EC 2.7.1.48). Catalysed by uridine kinase: PVL30_001699, URK1 (PVL30_003483).
- Uracil <=> Pseudouridine 5'-phosphate. Uracil + D-Ribose 5-phosphate <=> Pseudouridine 5'-phosphate + H2O (R01055, EC 4.2.1.70). Catalysed by pseudouridylate synthase: PVL30_003777.
- Uridine => UMP. UTP + Uridine <=> UDP + UMP (R00967). Catalysed by uridine kinase: PVL30_001699, URK1.
- Uridine => UMP. GTP + Uridine <=> GDP + UMP (R00968, EC 2.7.1.48). Catalysed by uridine kinase: PVL30_001699, URK1.
- Uridine => UMP. ITP + Uridine <=> IDP + UMP (R00970). Catalysed by uridine kinase: PVL30_001699, URK1.
- Uridine => Uracil. Uridine + H2O <=> Uracil + D-Ribose (R01080, EC 3.2.2.3). Catalysed by uridine nucleosidase: URH1 (PVL30_001826).
- Uridine => UMP. dGTP + Uridine <=> dGDP + UMP (R01880). Catalysed by uridine kinase: PVL30_001699, URK1.
- Uridine => UMP. dTTP + Uridine <=> dTDP + UMP (R02097). Catalysed by uridine kinase: PVL30_001699, URK1.
- Uridine => UMP. dCTP + Uridine <=> dCDP + UMP (R02327). Catalysed by uridine kinase: PVL30_001699, URK1.
- Uridine => UMP. dUTP + Uridine <=> dUDP + UMP (R02332). Catalysed by uridine kinase: PVL30_001699, URK1.
- UDP => UMP. UDP + H2O <=> UMP + Orthophosphate (R00155, EC 3.6.1.5). Catalysed by Golgi apyrase: PVL30_003699, YND1 (PVL30_004133).
- dUMP => dUDP. ATP + dUMP <=> ADP + dUDP (R02098, EC 2.7.4.9). Catalysed by dTMP kinase: CDC8.
- dUMP => Deoxyuridine. dUMP + H2O <=> Deoxyuridine + Orthophosphate (R02102, EC 3.1.3.5, 3.1.3.89). Catalysed by 5'/3'-nucleotidase: PVL30_000816; 5'-deoxynucleotidase: PVL30_000216.
- dTMP => Thymidine. dTMP + H2O <=> Thymidine + Orthophosphate (R01569, EC 3.1.3.5, 3.1.3.89). Catalysed by 5'/3'-nucleotidase: PVL30_000816; 5'-deoxynucleotidase: PVL30_000216.
- dTDP => dTMP. dTDP + H2O <=> dTMP + Orthophosphate (R02092, EC 3.6.1.5). Catalysed by Golgi apyrase: PVL30_003699, YND1.
- dTTP => dTDP. dTTP + H2O <=> dTDP + Orthophosphate (R02095, EC 3.6.1.5). Catalysed by Golgi apyrase: PVL30_003699, YND1.
- dTTP => dTMP. dTTP + H2O <=> dTMP + Diphosphate (R11323, EC 3.6.1.-). Catalysed by nucleoside triphosphate pyrophosphatase: PVL30_005269.
- UTP => UDP. UTP + H2O <=> UDP + Orthophosphate (R00159, EC 3.6.1.5). Catalysed by Golgi apyrase: PVL30_003699, YND1.
- UTP => UMP. UTP + H2O <=> UMP + Diphosphate (R00662, EC 3.6.1.-). Catalysed by nucleoside triphosphate pyrophosphatase: PVL30_005269.
- CTP => CMP. CTP + H2O <=> CMP + Diphosphate (R00515, EC 3.6.1.-). Catalysed by nucleoside triphosphate pyrophosphatase: PVL30_005269.
- Cytosine => Uracil. Cytosine + H2O <=> Uracil + Ammonia (R00974, EC 3.5.4.1). Catalysed by cytosine/creatinine deaminase: FCA1 (PVL30_005447).
- Cytidine => CMP. ATP + Cytidine <=> ADP + CMP (R00513, EC 2.7.1.48). Catalysed by uridine kinase: PVL30_001699, URK1.
- CMP => Cytidine. CMP + H2O <=> Cytidine + Orthophosphate (R00511, EC 3.1.3.5). Catalysed by 5'/3'-nucleotidase: PVL30_000816.
- Cytidine => CMP. UTP + Cytidine <=> UDP + CMP (R00516). Catalysed by uridine kinase: PVL30_001699, URK1.
- CMP <=> CDP. ATP + CMP <=> ADP + CDP (R00512, EC 2.7.4.14). Catalysed by UMP-CMP kinase: URA6.
- CDP => CMP. CDP + H2O <=> CMP + Orthophosphate (R00514, EC 3.6.1.5). Catalysed by Golgi apyrase: PVL30_003699, YND1.
- dCMP => dUMP. dCMP + H2O <=> dUMP + Ammonia (R01663, EC 3.5.4.12). Catalysed by dCMP deaminase: DCD1 (PVL30_003119).
- dCMP => Deoxycytidine. dCMP + H2O <=> Deoxycytidine + Orthophosphate (R01664, EC 3.1.3.5, 3.1.3.89). Catalysed by 5'/3'-nucleotidase: PVL30_000816; 5'-deoxynucleotidase: PVL30_000216.
- dCMP <=> dCDP. ATP + dCMP <=> ADP + dCDP (R01665, EC 2.7.4.14). Catalysed by UMP-CMP kinase: URA6.
- 2'-Deoxy-5-hydroxymethylcytidine-5'-diphosphate => 2'-Deoxy-5-hydroxymethylcytidine-5'-triphosphate. 2'-Deoxy-5-hydroxymethylcytidine-5'-diphosphate + ATP <=> 2'-Deoxy-5-hydroxymethylcytidine-5'-triphosphate + ADP (R00139, EC 2.7.4.6). Catalysed by nucleoside-diphosphate kinase: NDK1.
- Cytidine => CMP. GTP + Cytidine <=> GDP + CMP (R00517, EC 2.7.1.48). Catalysed by uridine kinase: PVL30_001699, URK1.
- Cytidine => CMP. dATP + Cytidine <=> dADP + CMP (R01548). Catalysed by uridine kinase: PVL30_001699, URK1.
- Cytidine => CMP. dGTP + Cytidine <=> dGDP + CMP (R02091). Catalysed by uridine kinase: PVL30_001699, URK1.
- Cytidine => CMP. dCTP + Cytidine <=> dCDP + CMP (R02371). Catalysed by uridine kinase: PVL30_001699, URK1.
- Cytidine => CMP. dUTP + Cytidine <=> dUDP + CMP (R02372). Catalysed by uridine kinase: PVL30_001699, URK1.
- CTP => CDP. CTP + H2O <=> CDP + Orthophosphate (R00569, EC 3.6.1.5). Catalysed by Golgi apyrase: PVL30_003699, YND1.
- 5-Methylcytosine => Thymine. 5-Methylcytosine + H2O <=> Thymine + Ammonia (R01411, EC 3.5.4.1). Catalysed by cytosine/creatinine deaminase: FCA1.
- Pseudouridine => Pseudouridine 5'-phosphate. ATP + Pseudouridine <=> ADP + Pseudouridine 5'-phosphate (R03315, EC 2.7.1.83). Catalysed by pseudouridine kinase: PVL30_003776.
- 3'-UMP => Uridine. 3'-UMP + H2O <=> Uridine + Orthophosphate (R01877, EC 3.1.3.6). Catalysed by 5'/3'-nucleotidase: PVL30_000816.
- 3'-CMP => Cytidine. 3'-CMP + H2O <=> Cytidine + Orthophosphate (R02370, EC 3.1.3.6). Catalysed by 5'/3'-nucleotidase: PVL30_000816.

[Modules complete in this genome]
- De novo pyrimidine biosynthesis, glutamine (+ PRPP) => UMP (M00051)
- Pyrimidine ribonucleotide biosynthesis, UMP => UDP/UTP,CDP/CTP (M00052)
- Deoxyribonucleotide biosynthesis, ADP/GDP/CDP/UDP => dATP/dGTP/dCTP/dUTP (M00053)
